Peptidoglycan biosynthesis in Streptohalobacillus salinus

Class: Cell wall biogenesis. Proteins placed by automatic annotation (unreviewed entries).

Member: D-alanine--D-alanine ligase (EC 6.3.2.4). Genes: ddl (DES38_11077, A0A2V3WAP2)
  2 D-alanine + ATP = D-alanyl-D-alanine + ADP + phosphate + H(+) [RHEA:11224]
Member: UDP-N-acetylmuramate dehydrogenase (EC 1.3.1.98). Genes: murB (DES38_11066, A0A2V3W7R9)
  UDP-N-acetyl-alpha-D-muramate + NADP(+) = UDP-N-acetyl-3-O-(1-carboxyvinyl)-alpha-D-glucosamine + NADPH + H(+) [RHEA:12248]
Member: glutamate racemase (EC 5.1.1.3). Genes: murI (DES38_10871, A0A2V3W6W8)
  L-glutamate = D-glutamate [RHEA:12813]
Member: UDP-N-acetylmuramoyl-L-alanine--D-glutamate ligase (EC 6.3.2.9). Genes: murD (DES38_102194, A0A2V3WD00)
  UDP-N-acetyl-alpha-D-muramoyl-L-alanine + D-glutamate + ATP = UDP-N-acetyl-alpha-D-muramoyl-L-alanyl-D-glutamate + ADP + phosphate + H(+) [RHEA:16429]
Member: UDP-N-acetylglucosamine 1-carboxyvinyltransferase (EC 2.5.1.7). Genes: murA (DES38_10354, A0A2V3WBV8), murA (DES38_10378, A0A2V3WFL5)
  phosphoenolpyruvate + UDP-N-acetyl-alpha-D-glucosamine = UDP-N-acetyl-3-O-(1-carboxyvinyl)-alpha-D-glucosamine + phosphate [RHEA:18681]
Member: UDP-N-acetylmuramate--L-alanine ligase (EC 6.3.2.8). Genes: murC (DES38_11436, A0A2V3W1H3)
  UDP-N-acetyl-alpha-D-muramate + L-alanine + ATP = UDP-N-acetyl-alpha-D-muramoyl-L-alanine + ADP + phosphate + H(+) [RHEA:23372]
Member: UDP-N-acetylmuramoyl-L-alanyl-D-glutamate--2,6-diaminopimelate ligase (EC 6.3.2.13). Genes: murE (DES38_102197, A0A2V3WDL7)
  UDP-N-acetyl-alpha-D-muramoyl-L-alanyl-D-glutamate + meso-2,6-diaminopimelate + ATP = UDP-N-acetyl-alpha-D-muramoyl-L-alanyl-gamma-D-glutamyl-meso-2,6-diaminopimelate + ADP + phosphate + H(+) [RHEA:23676]
Member: UDP-N-acetylmuramoyl-tripeptide--D-alanyl-D-alanine ligase (EC 6.3.2.10). Genes: murF (DES38_102196, A0A2V3WUG7)
  D-alanyl-D-alanine + UDP-N-acetyl-alpha-D-muramoyl-L-alanyl-gamma-D-glutamyl-meso-2,6-diaminopimelate + ATP = UDP-N-acetyl-alpha-D-muramoyl-L-alanyl-gamma-D-glutamyl-meso-2,6-diaminopimeloyl-D-alanyl-D-alanine + ADP + phosphate + H(+) [RHEA:28374]
Member: phospho-N-acetylmuramoyl-pentapeptide-transferase (EC 2.7.8.13). Genes: mraY (DES38_102195, A0A2V3WGU1)
  UDP-N-acetyl-alpha-D-muramoyl-L-alanyl-gamma-D-glutamyl-meso-2,6-diaminopimeloyl-D-alanyl-D-alanine + di-trans,octa-cis-undecaprenyl phosphate = di-trans,octa-cis-undecaprenyl diphospho-N-acetyl-alpha-D-muramoyl-L-alanyl-D-glutamyl-meso-2,6-diaminopimeloyl-D-alanyl-D-alanine + UMP [RHEA:28386]
Member: undecaprenyldiphospho-muramoylpentapeptide beta-N-acetylglucosaminyltransferase (EC 2.4.1.227). Genes: murG (DES38_101118, A0A2V3WHH2)
  di-trans,octa-cis-undecaprenyl diphospho-N-acetyl-alpha-D-muramoyl-L-alanyl-D-glutamyl-meso-2,6-diaminopimeloyl-D-alanyl-D-alanine + UDP-N-acetyl-alpha-D-glucosamine = di-trans,octa-cis-undecaprenyl diphospho-[N-acetyl-alpha-D-glucosaminyl-(1->4)]-N-acetyl-alpha-D-muramoyl-L-alanyl-D-glutamyl-meso-2,6-diaminopimeloyl-D-alanyl-D-alanine + UDP + H(+) [RHEA:31227]
Other members. Genes: DES38_10961 (A0A2V3WC98), DES38_10478 (A0A2V3WDT4), DES38_10173 (A0A2V3WED8), DES38_102198 (A0A2V3WGS1)
